GMP biosynthesis via salvage pathway in Microvirga tunisiensis

Class: Purine metabolism. Proteins placed by automatic annotation (unreviewed entries).

Sub-pathway: GMP from guanine
Step 1 of 1: hypoxanthine phosphoribosyltransferase (EC 2.4.2.8); xanthine phosphoribosyltransferase (EC 2.4.2.22). Genes: gpt (FS320_15590, A0A5N7MHN3)
  IMP + diphosphate = hypoxanthine + 5-phospho-alpha-D-ribose 1-diphosphate [RHEA:17973]
  GMP + diphosphate = guanine + 5-phospho-alpha-D-ribose 1-diphosphate [RHEA:25424]
  XMP + diphosphate = xanthine + 5-phospho-alpha-D-ribose 1-diphosphate [RHEA:10800]
